geranylgeranyl diphosphate biosynthesis

Organism: Zea mays P39
Source: MaizeGDB_E2P2_P39 E2P2 pathway table (computationally predicted pathway/genome database)

Identifier: PWY-5120
Synonyms: GGPP biosynthesis
Pathway class: Geranylgeranyl Diphosphate Biosynthesis
Linked pathways: (2E,6E)-farnesyl diphosphate -> trans, trans-farnesyl diphosphate biosynthesis
Evidence in the reference record: computational

Summary (from the reference record of this pathway):
General Information: Geranylgeranyl pyrophosphate (GGPP) is a crucial compound involved in the biosynthesis of a variety of terpenoids including chlorophylls, carotenoids, tocopherols, plastoquinones, and the plant hormones gibberellin and abscisic acid [PMID 12427975]. Moreover, GGPP is also used in posttranslational modifications of proteins (geranylgeranylation) which is important for membrane adhesion as well as the function of some proteins [PMID 11500541, 16183844]. In plants, GGPP is synthesized in two compartments at least: the cytosol and plastids. In both these compartments the formation of GGPP from isopentenyl pyrophosphate (IPP) and dimethylallyl pyrophosphate (DMAPP) is achieved through the same sequence of reactions, but the origin of the IPP and DMAPP differs. In the plastid, these compounds come from the methylerythritol phosphate pathway I whereas in the cytosol, they come from the mevalonate pathway I. The metabolic fate of GGPP also differs in the two compartments. Cytosolic GGPP is primarily used for protein geranylgeranylation whereas plastidic GGPP is used as an input into many important metabolic pathways [PMID 12427975].

Steps:
1. (2E,6E)-farnesyl diphosphate + 3-methylbut-3-en-1-yl diphosphate => geranylgeranyl diphosphate + diphosphate (EC 2.5.1.29; FARNESYLTRANSTRANSFERASE-RXN)
   enzyme: geranylgeranyl diphosphate synthase, encoded by Zm00040ab114870, Zm00040ab165980, Zm00040ab199590, Zm00040ab266840, Zm00040ab316170, Zm00040ab346620, Zm00040ab355480, Zm00040ab364610, Zm00040ab384790

Genes (9): Zm00040ab114870, Zm00040ab165980, Zm00040ab199590, Zm00040ab266840, Zm00040ab316170, Zm00040ab346620, Zm00040ab355480, Zm00040ab364610, Zm00040ab384790
